Archaeal ribosomal proteins in Klebsiella pneumoniae sub pneumoniae MGH 78578 ATCC 700721

Genome GCF_000016305.1 (Gammaproteobacteria); 1 of 33 orthologous groups present.

- RPS27A, Ribosomal protein S27E (COG2051): KPN_RS27980 (WP_000050481.1, 513 aa)
Not found in this genome: Rpl7Ae (COG1358), RPP1A (COG2058), RPL13 (COG4352), RPL14A (COG2163), RPL15A (COG1632), RPL18A (COG1727), RPL19A (COG2147), RPL20A (COG2157), RPL21A (COG2139), RPL24A (COG2075), RPL30E (COG1911), RPL31A (COG2097), Rpl32e (COG1717), RPL34A (COG2174), Rpl35A (COG2451), RPL43A (COG1997), RPL37A (COG2126), RPL39 (COG2167), RPL40A (COG1552), RPL42A (COG1631), RPS3A (COG1890), RPS4A (COG1471), RPS6A (COG2125), RPS8A (COG2007), RPS17A (COG1383), RPS19A (COG2238), RPS24A (COG2004), RPS25 (COG4901), RPS26B (COG4830), RPS27ae (COG1998), RPS28A (COG2053), RPS30 (COG4919)
